A KEGG organism pathway
Organism: Pteropus alecto (black flying fox) (Eukaryotes > Animals > Mammals > Chiroptera)
The steps and any description are KEGG's general ones. This genome's genes are matched to them by orthology.

[Interactions and regulation (reference wiring, genes placed by orthology)]
* PDGFRA activates PIK3CA group (PIK3CA, PIK3CB, PIK3CD, PIK3R1, PIK3R2, 102891637 [PIK3R1_2_3]) and GRB2.
* GRB2 activates SOS1/SOS2.
* SOS1/SOS2 activates HRAS/KRAS/NRAS.
* HRAS/KRAS/NRAS activates RAF1.
* RAF1 activates MAP2K1/MAP2K2 by phosphorylation.
* MAP2K1/MAP2K2 activates MAPK1/MAPK3 by phosphorylation.
* MAPK1/MAPK3 activates ELK1 and SP1.
* PIK3CA group activates Phosphatidylinositol-3,4,5-trisphosphate.
* Phosphatidylinositol-3,4,5-trisphosphate activates AKT1/AKT3/AKT2.
* AKT1/AKT3/AKT2 activates IKBKG/CHUK/IKBKB by phosphorylation.
* AKT1/AKT3/AKT2 inhibits the complex of TSC2 + TSC1.
* The complex of TSC2 + TSC1 inhibits RHEB.
* RHEB activates MTOR.
* MTOR inhibits EIF4EBP1 by phosphorylation.
* MTOR activates RPS6KB2/RPS6KB1 by phosphorylation.
* IKBKG/CHUK/IKBKB indirectly activates NFKB1/RELA.
* EGFR activates GRB2.
* EGFR indirectly activates PIK3CA group.
* TNF activates TNFRSF1A.
* TNFRSF1A activates the complex of RIPK1 + TRADD + TRAF5 + TRAF2.
* The complex of RIPK1 + TRADD + TRAF5 + TRAF2 activates CHUK/IKBKB/IKBKG.
* CHUK/IKBKB/IKBKG phosphorylates NFKBIA.
* NFKBIA dissociates from NFKB1/RELA.
* NFKB1/RELA induces expression of 102883786 [CCL2], CCL5, CXCL8 and IL6.
* The complex of ITGAV + ITGB3 activates SRC.
* SRC activates RAC1/RAC2/RAC3.
* RAC1/RAC2/RAC3 inhibits RHOA.
* CGAS activates Cyclic GMP-AMP.
* Cyclic GMP-AMP activates STING1.
* STING1 activates TBK1.
* TBK1 activates IRF3 by phosphorylation.
* IRF3 induces expression of 102893886 [IFNA]/102890009 [IFNA] and IFNB1.
* IL1B activates IL1R1.
* IL1R1 indirectly activates CHUK/IKBKB/IKBKG.
* GNB1 group (GNB1, GNB2, GNB3, GNB4, GNB5, GNG2, GNG3, GNG4, GNG5, GNG7, GNG8, GNG10, GNG11, GNG12, GNG14, GNG13, GNGT1, GNGT2) activates PIK3CA group.
* AKT1/AKT3/AKT2 activates CHUK/IKBKB/IKBKG by phosphorylation.
* GNA11/102877919 [GNAQ] activates PLCB3 group (PLCB3, PLCB4, PLCB1, PLCB2).
* PLCB3 group activates D-myo-Inositol 1,4,5-trisphosphate and Diacylglycerol.
* D-myo-Inositol 1,4,5-trisphosphate activates ITPR1/ITPR2/ITPR3.
* Calcium cation activates CALM2 group (CALM2, CALM3, CALM1, CALML6, CALML4, 102891673 [CALM], 102881744 [CALM]).
* CALM2 group binds PPP3CA group (PPP3CA, PPP3CB, PPP3CC, PPP3R1, PPP3R2).
* PPP3CA group activates NFATC1 group (NFATC1, NFATC2, NFATC3, NFATC4) by dephosphorylation.
* NFATC1 group induces expression of CXCL8 and PTGS2.
* PTGS2 indirectly activates Prostaglandin E2.
* Prostaglandin E2 activates PTGER1 group (PTGER1, PTGER2, PTGER3, PTGER4).
* PTGER1 group activates 102889764 [GNAS]/102884106 [GNAS], GNAI3 group (GNAI3, GNAI1, GNAI2, GNAO1) and GNB1 group.
* PIK3CA group indirectly activates AKT1/AKT3/AKT2.
* AKT1/AKT3/AKT2 inhibits GSK3B.
* GSK3B inhibits CTNNB1.
* CTNNB1 induces expression of CCND1 and MYC.
* GNAI3 group inhibits ADCY1 group (ADCY1, ADCY2, ADCY3, ADCY4, ADCY5, ADCY6, ADCY7, ADCY8, ADCY9).
* ADCY1 group indirectly activates PRKACA/PRKACB.
* PRKACA/PRKACB indirectly activates CTNNB1.
* 102889764 [GNAS]/102884106 [GNAS] activates ADCY1 group.
* GNA12/GNA13 activates ARHGEF1 group (ARHGEF1, ARHGEF11, ARHGEF12, AKAP13).
* ARHGEF1 group activates RHOA.
* RHOA activates ROCK1/ROCK2.
* ROCK1/ROCK2 activates CTNNB1.
* IL6 activates IL6R.
* IL6R activates JAK1.
* JAK1 activates STAT3.
* STAT3 induces expression of CCND1, PTGS2 and VEGFA.
* GNB1 group activates PLCB3 group.
* GNB1 group indirectly activates RHOA.
* RHOA indirectly activates MAP2K6.
* MAP2K6 activates MAPK14 group (MAPK14, MAPK11, MAPK12, MAPK13).
* MAPK14 group indirectly activates CREB1 group (CREB1, ATF2, ATF4, CREB3L4, CREB3L1, CREB3L2, CREB3, CREB3L3, CREB5, ATF6B).
* CXCL12 activates CXCR4.
* CXCR4 activates GNB1 group.
* PRKACA/PRKACB activates CREB1 group.
* Calcium cation activates PRKCA/PRKCB/PRKCG.
* PRKCA/PRKCB/PRKCG indirectly activates PTK2B.
* PTK2B activates the complex of PTK2 + CRKL/CRK + BCAR1 + PXN.
* IL10RA/IL10RB activates JAK1.
* The complex of TAP1/TAP2 + TAPBP binds the complex of PDIA3 + CALR.
* The complex of PDIA3 + CALR binds 102885874 [MHC1]/102887544 [MHC1]/102898809 [MHC1].
* 102885874 [MHC1]/102887544 [MHC1]/102898809 [MHC1] binds B2M.
* 102896422 [CDKN2A] inhibits MDM2.
* MDM2 inhibits TP53.
* TP53 induces expression of CDKN1A.
* CDKN1A inhibits the complex of CDK4/CDK6 + CCND1.
* The complex of CDK4/CDK6 + CCND1 phosphorylates RB1.
* RB1 dissociates from E2F1/E2F2/E2F3.
* CCL5 activates CCR3/102890894 [CCR1]/102891616 [CCR5].
* 102896422 [CDKN2A] inhibits the complex of CDK4/CDK6 + CCND1.
* TNFRSF1A binds TRADD.
* TRADD activates FADD.
* FADD activates CASP8.
* CASP8 activates BID and CASP3.
* BID activates BAX and BAK1.
* BAK1 activates 102879159 [CYC]/102893036 [CYC].
* 102879159 [CYC]/102893036 [CYC] activates CASP9.
* CASP9 activates CASP3.
* BAX activates 102879159 [CYC]/102893036 [CYC].
* FASLG activates FAS.
* FAS activates FADD.

[Genes]
* PDGFRA (102895362): platelet-derived growth factor receptor alpha isoform X1 [K04363; EC 2.7.10.1]
* PIK3CA (102889227): phosphatidylinositol 4,5-bisphosphate 3-kinase catalytic subunit alpha isoform [K00922; EC 2.7.1.153]
* PIK3CB (102880320): phosphatidylinositol 4,5-bisphosphate 3-kinase catalytic subunit beta isoform [K00922; EC 2.7.1.153]
* PIK3CD (102889576): LOW QUALITY PROTEIN: phosphatidylinositol 4,5-bisphosphate 3-kinase catalytic subunit delta isoform [K00922; EC 2.7.1.153]
* PIK3R1 (102879163): phosphatidylinositol 3-kinase regulatory subunit alpha isoform X1 [K02649]
* 102891637: phosphoinositide-3-kinase regulatory subunit alpha/beta/delta [K02649]
* PIK3R2 (102879453): phosphatidylinositol 3-kinase regulatory subunit beta [K02649]
* AKT1 (102885144): RAC-alpha serine/threonine-protein kinase isoform X1 [K04456; EC 2.7.11.1]
* AKT3 (102879337): RAC-gamma serine/threonine-protein kinase isoform X1 [K04456; EC 2.7.11.1]
* AKT2 (102898305): LOW QUALITY PROTEIN: RAC-beta serine/threonine-protein kinase [K04456; EC 2.7.11.1]
* TSC1 (102878835): LOW QUALITY PROTEIN: hamartin [K07206]
* TSC2 (102898762): tuberin isoform X11 [K07207]
* RHEB (102889101): GTP-binding protein Rheb [K07208]
* MTOR (102885092): serine/threonine-protein kinase mTOR [K07203; EC 2.7.11.1]
* EIF4EBP1 (102881655): eukaryotic translation initiation factor 4E-binding protein 1 [K07205]
* RPS6KB2 (102891214): ribosomal protein S6 kinase beta-2 isoform X1 [K04688; EC 2.7.11.1]
* RPS6KB1 (102889369): ribosomal protein S6 kinase beta-1 isoform X1 [K04688; EC 2.7.11.1]
* CHUK (102879469): inhibitor of nuclear factor kappa-B kinase subunit alpha [K04467; EC 2.7.11.10]
* IKBKB (102893261): inhibitor of nuclear factor kappa-B kinase subunit beta isoform X1 [K07209; EC 2.7.11.10]
* IKBKG (102880203): NF-kappa-B essential modulator isoform X1 [K07210]
* NFKB1 (102880692): nuclear factor NF-kappa-B p105 subunit isoform X1 [K02580]
* RELA (102878395): transcription factor p65 [K04735]
* EGFR (102893495): epidermal growth factor receptor [K04361; EC 2.7.10.1]
* GRB2 (102878822): growth factor receptor-bound protein 2 isoform X1 [K04364]
* SOS1 (102882462): son of sevenless homolog 1 isoform X1 [K03099]
* SOS2 (102889597): son of sevenless homolog 2 [K03099]
* HRAS (102896270): GTPase HRas isoform X3 [K02833]
* KRAS (102895590): GTPase KRas isoform X1 [K07827]
* NRAS (102885950): GTPase NRas isoform X2 [K07828]
* RAF1 (102893439): RAF proto-oncogene serine/threonine-protein kinase isoform X1 [K04366; EC 2.7.11.1]
* MAP2K1 (102897122): dual specificity mitogen-activated protein kinase kinase 1 isoform X1 [K04368; EC 2.7.12.2]
* MAP2K2 (102879034): dual specificity mitogen-activated protein kinase kinase 2 [K04369; EC 2.7.12.2]
* MAPK1 (102895390): mitogen-activated protein kinase 1 [K04371; EC 2.7.11.24]
* MAPK3 (102885749): mitogen-activated protein kinase 3 [K04371; EC 2.7.11.24]
* ELK1 (102878877): ETS domain-containing protein Elk-1 isoform X1 [K04375]
* SP1 (102894100): transcription factor Sp1 isoform X1 [K04684]
* ITGAV (102895440): integrin alpha-V [K06487]
* ITGB3 (102881894): integrin beta-3 [K06493]
* SRC (102891249): proto-oncogene tyrosine-protein kinase Src [K05704; EC 2.7.10.2]
* RAC1 (102897644): ras-related C3 botulinum toxin substrate 1 isoform X1 [K04392]
* RAC2 (102885507): ras-related C3 botulinum toxin substrate 2 [K07860]
* RAC3 (102887421): ras-related C3 botulinum toxin substrate 3 [K07861]
* RHOA (102891515): transforming protein RhoA [K04513]
* CGAS (102883365): cyclic GMP-AMP synthase isoform X1 [K17834; EC 2.7.7.86]
* STING1 (102888203): stimulator of interferon genes protein [K12654]
* TBK1 (102878859): serine/threonine-protein kinase TBK1 isoform X1 [K05410; EC 2.7.11.10]
* IRF3 (102878862): interferon regulatory factor 3 isoform X2 [K05411]
* 102893886: interferon alpha [K05414]
* 102890009: interferon alpha [K05414]
* IFNB1 (102890512): interferon beta [K05415]
* TNF (102887632): tumor necrosis factor [K03156]
* TNFRSF1A (102885752): tumor necrosis factor receptor superfamily member 1A [K03158]
* RIPK1 (102885162): receptor-interacting serine/threonine-protein kinase 1 [K02861; EC 2.7.11.1]
* TRADD (102893401): tumor necrosis factor receptor type 1-associated DEATH domain protein [K03171]
* TRAF5 (102879730): TNF receptor-associated factor 5 isoform X1 [K09849]
* TRAF2 (102889343): TNF receptor-associated factor 2 isoform X1 [K03173; EC 2.3.2.27]
* IL1B (102893238): interleukin-1 beta [K04519]
* IL1R1 (102884439): interleukin-1 receptor type 1 isoform X1 [K04386]
* NFKBIA (102891056): NF-kappa-B inhibitor alpha [K04734]
* 102883786: C-C motif chemokine 2 [K14624]
* CCL5 (102878371): C-C motif chemokine 5 [K12499]
* CXCL8 (102892534): interleukin-8 [K10030]
* IL6 (102895746): interleukin-6 [K05405]
* GNB1 (102883771): guanine nucleotide-binding protein G(I)/G(S)/G(T) subunit beta-1 [K04536]
* GNB2 (102882744): guanine nucleotide-binding protein G(I)/G(S)/G(T) subunit beta-2 [K04537]
* GNB3 (102893506): guanine nucleotide-binding protein G(I)/G(S)/G(T) subunit beta-3 [K07825]
* GNB4 (102890410): guanine nucleotide-binding protein subunit beta-4 [K04538]
* GNB5 (102881664): guanine nucleotide-binding protein subunit beta-5 [K04539]
* GNG2 (102886028): guanine nucleotide-binding protein G(I)/G(S)/G(O) subunit gamma-2 [K07826]
* GNG3 (102888735): guanine nucleotide-binding protein G(I)/G(S)/G(O) subunit gamma-3 [K04540]
* GNG4 (102889599): guanine nucleotide-binding protein G(I)/G(S)/G(O) subunit gamma-4 [K04541]
* GNG5 (102879439): guanine nucleotide-binding protein G(I)/G(S)/G(O) subunit gamma-5 [K04542]
* GNG7 (102886041): guanine nucleotide-binding protein G(I)/G(S)/G(O) subunit gamma-7 [K04543]
* GNG8 (112479655): guanine nucleotide-binding protein G(I)/G(S)/G(O) subunit gamma-8 isoform X1 [K04544]
* GNG10 (107196679): guanine nucleotide-binding protein G(I)/G(S)/G(O) subunit gamma-10 [K04545]
* GNG11 (102898925): guanine nucleotide-binding protein G(I)/G(S)/G(O) subunit gamma-11 [K04546]
* GNG12 (102886682): guanine nucleotide-binding protein G(I)/G(S)/G(O) subunit gamma-12 [K04347]
* GNG14 (102877921): putative guanine nucleotide-binding protein G(I)/G(S)/G(O) subunit gamma-14 [K04347]
* GNG13 (102892764): guanine nucleotide-binding protein G(I)/G(S)/G(O) subunit gamma-13 isoform X6 [K04547]
* GNGT1 (102898674): guanine nucleotide-binding protein G(T) subunit gamma-T1 [K04548]
* GNGT2 (102881686): guanine nucleotide-binding protein G(I)/G(S)/G(O) subunit gamma-T2 [K04549]
* 102877919: guanine nucleotide-binding protein G(q) subunit alpha [K04634]
* GNA11 (102888619): guanine nucleotide-binding protein subunit alpha-11 [K04635]
* PLCB3 (102879238): 1-phosphatidylinositol 4,5-bisphosphate phosphodiesterase beta-3 [K05858; EC 3.1.4.11]
* PLCB4 (102885207): 1-phosphatidylinositol 4,5-bisphosphate phosphodiesterase beta-4 isoform X1 [K05858; EC 3.1.4.11]
* PLCB1 (102885781): 1-phosphatidylinositol 4,5-bisphosphate phosphodiesterase beta-1 [K05858; EC 3.1.4.11]
* PLCB2 (102885953): 1-phosphatidylinositol 4,5-bisphosphate phosphodiesterase beta-2 [K05858; EC 3.1.4.11]
* ITPR1 (102894982): inositol 1,4,5-trisphosphate receptor type 1 [K04958]
* ITPR2 (102896356): inositol 1,4,5-trisphosphate receptor type 2 isoform X1 [K04959]
* ITPR3 (102881783): inositol 1,4,5-trisphosphate receptor type 3 [K04960]
* CALM2 (102894226): calmodulin-2 isoform X1 [K02183]
* CALM3 (102897273): calmodulin-3 [K02183]
* CALM1 (102886058): calmodulin-1 [K02183]
* CALML6 (102884196): calmodulin-like protein 6 [K02183]
* 102891673: calmodulin-like [K02183]
* CALML4 (102893109): LOW QUALITY PROTEIN: calmodulin-like protein 4 [K02183]
* 102881744: calmodulin-like [K02183]
* PPP3CA (102880029): serine/threonine-protein phosphatase 2B catalytic subunit alpha isoform isoform X1 [K04348; EC 3.1.3.16]
* PPP3CB (102883156): serine/threonine-protein phosphatase 2B catalytic subunit beta isoform isoform X1 [K04348; EC 3.1.3.16]
* PPP3CC (102898473): serine/threonine-protein phosphatase 2B catalytic subunit gamma isoform isoform X1 [K04348; EC 3.1.3.16]
* PPP3R1 (102894471): calcineurin subunit B type 1 [K06268]
* PPP3R2 (102895490): calcineurin subunit B type 2 [K06268]
* NFATC1 (102880857): nuclear factor of activated T-cells, cytoplasmic 1 isoform X1 [K04446]
* NFATC2 (102886274): nuclear factor of activated T-cells, cytoplasmic 2 isoform X1 [K17332]
* NFATC3 (102884312): LOW QUALITY PROTEIN: nuclear factor of activated T-cells, cytoplasmic 3 [K17333]
* NFATC4 (102888827): nuclear factor of activated T-cells, cytoplasmic 4 [K17334]
* PTGS2 (102886561): prostaglandin G/H synthase 2 [K11987; EC 1.14.99.1]
* GNAI3 (102892785): guanine nucleotide-binding protein G(k) subunit alpha [K04630]
* GNAI1 (102885642): guanine nucleotide-binding protein G(i) subunit alpha-1 [K04630]
* GNAI2 (102898665): guanine nucleotide-binding protein G(i) subunit alpha-2 [K04630]
* GNAO1 (102884654): guanine nucleotide-binding protein G(o) subunit alpha isoform X2 [K04534]
* ADCY1 (102887497): adenylate cyclase type 1 [K08041; EC 4.6.1.1]
* ADCY2 (102893265): adenylate cyclase type 2 [K08042; EC 4.6.1.1]
* ADCY3 (102886232): adenylate cyclase type 3 [K08043; EC 4.6.1.1]
* ADCY4 (102890575): adenylate cyclase type 4 [K08044; EC 4.6.1.1]
* ADCY5 (102897495): adenylate cyclase type 5 [K08045; EC 4.6.1.1]
* ADCY6 (102890588): adenylate cyclase type 6 isoform X2 [K08046; EC 4.6.1.1]
* ADCY7 (102881535): adenylate cyclase type 7 [K08047; EC 4.6.1.1]
* ADCY8 (102896789): adenylate cyclase type 8 isoform X1 [K08048; EC 4.6.1.1]
* ADCY9 (102885676): adenylate cyclase type 9 [K08049; EC 4.6.1.1]
* PRKACA (102886679): cAMP-dependent protein kinase catalytic subunit alpha [K04345; EC 2.7.11.11]
* PRKACB (102877853): cAMP-dependent protein kinase catalytic subunit beta isoform X1 [K04345; EC 2.7.11.11]
* 102894292: C-C motif chemokine 3 [K05408]
* 102898804: C-C motif chemokine 3 [K05408]
* 102898551: C-C motif chemokine 4 [K12964]
* CX3CL1 (102884570): fractalkine [K05508]
* GNA12 (102891706): guanine nucleotide-binding protein subunit alpha-12 [K04346]
* GNA13 (102891607): guanine nucleotide-binding protein subunit alpha-13 [K04639]
* ARHGEF1 (102894194): rho guanine nucleotide exchange factor 1 isoform X1 [K12330]
* ARHGEF11 (102892639): rho guanine nucleotide exchange factor 11 [K12331]
* ARHGEF12 (102879072): rho guanine nucleotide exchange factor 12 [K07532]
* AKAP13 (102879297): A-kinase anchor protein 13 isoform X1 [K16529]
* ROCK1 (102879861): rho-associated protein kinase 1 isoform X1 [K04514; EC 2.7.11.39]
* ROCK2 (102897424): rho-associated protein kinase 2 [K17388; EC 2.7.11.39]
* CTNNB1 (102880017): LOW QUALITY PROTEIN: catenin beta-1 [K02105]
* PTGER1 (102894012): prostaglandin E2 receptor EP1 subtype [K04258]
* PTGER2 (102884861): prostaglandin E2 receptor EP2 subtype [K04259]
* PTGER3 (102890353): prostaglandin E2 receptor EP3 subtype isoform X1 [K04260]
* PTGER4 (102886026): prostaglandin E2 receptor EP4 subtype [K04261]
* 102889764: guanine nucleotide-binding protein G(s) subunit alpha isoforms XLas [K04632]
* 102884106: neuroendocrine secretory protein 55-like [K04632]
* GSK3B (102882441): glycogen synthase kinase-3 beta isoform X4 [K03083; EC 2.7.11.26]
* CCND1 (102885330): G1/S-specific cyclin-D1 [K04503]
* MYC (102895524): myc proto-oncogene protein [K04377]
* IL6R (102878027): interleukin-6 receptor subunit alpha [K05055]
* JAK1 (102880365): tyrosine-protein kinase JAK1 isoform X1 [K11217; EC 2.7.10.2]
* STAT3 (102884374): LOW QUALITY PROTEIN: signal transducer and activator of transcription 3 [K04692]
* VEGFA (102890394): vascular endothelial growth factor A isoform X2 [K05448]
* MAP2K6 (102888822): dual specificity mitogen-activated protein kinase kinase 6 [K04433; EC 2.7.12.2]
* MAPK14 (102895900): mitogen-activated protein kinase 14 isoform X1 [K04441; EC 2.7.11.24]
* MAPK11 (102888602): mitogen-activated protein kinase 11 isoform X1 [K04441; EC 2.7.11.24]
* MAPK12 (102888845): mitogen-activated protein kinase 12 isoform X1 [K04441; EC 2.7.11.24]
* MAPK13 (102877720): mitogen-activated protein kinase 13 [K04441; EC 2.7.11.24]
* CREB1 (102888198): cyclic AMP-responsive element-binding protein 1 isoform X1 [K05870]
* ATF2 (102889014): cyclic AMP-dependent transcription factor ATF-2 isoform X1 [K04450]
* ATF4 (102896553): cyclic AMP-dependent transcription factor ATF-4 [K04374]
* CREB3L4 (102878515): cyclic AMP-responsive element-binding protein 3-like protein 4 [K09048]
* CREB3L1 (102894633): cyclic AMP-responsive element-binding protein 3-like protein 1 isoform X1 [K09048]
* CREB3L2 (102882888): cyclic AMP-responsive element-binding protein 3-like protein 2 isoform X1 [K09048]
* CREB3 (102886510): cyclic AMP-responsive element-binding protein 3 isoform X1 [K09048]
* CREB3L3 (102879289): cyclic AMP-responsive element-binding protein 3-like protein 3 [K09048]
* CREB5 (102884583): cyclic AMP-responsive element-binding protein 5 isoform X1 [K09047]
* ATF6B (102898128): cyclic AMP-dependent transcription factor ATF-6 beta isoform X3 [K09049]
* CXCL12 (102881363): stromal cell-derived factor 1 isoform X1 [K10031]
* CXCR4 (102888277): C-X-C chemokine receptor type 4 [K04189]
* PRKCA (102887078): protein kinase C alpha type [K02677; EC 2.7.11.13]
* PRKCB (102880663): protein kinase C beta type [K19662; EC 2.7.11.13]
* PRKCG (102888961): protein kinase C gamma type [K19663; EC 2.7.11.13]
* PTK2B (102886432): protein-tyrosine kinase 2-beta [K05871; EC 2.7.10.2]
* PTK2 (102898998): focal adhesion kinase 1 [K05725; EC 2.7.10.2]
* BCAR1 (102897097): breast cancer anti-estrogen resistance protein 1 isoform X2 [K05726]
* CRKL (102898080): crk-like protein [K04438]
* CRK (102885553): adapter molecule crk isoform X1 [K04438]
* PXN (102891920): paxillin isoform X2 [K05760]
* IL10RA (102890810): interleukin-10 receptor subunit alpha [K05134]
* IL10RB (102899031): interleukin-10 receptor subunit beta precursor [K05135]
* 102890894: C-C chemokine receptor type 1 [K04176]
* CCR3 (102891142): C-C chemokine receptor type 3 [K04178]
* 102891616: C-C chemokine receptor type 5 [K04180]
* TAP1 (102893312): antigen peptide transporter 1 [K05653; EC 7.4.2.14]
* TAP2 (102894050): antigen peptide transporter 2 [K05654; EC 7.4.2.14]
* TAPBP (102886138): tapasin isoform X1 [K08058]
* PDIA3 (102879108): protein disulfide-isomerase A3 [K08056; EC 5.3.4.1]
* CALR (102881831): calreticulin [K08057]
* 102885874: HLA class I histocompatibility antigen, B-48 alpha chain-like [K06751]
* 102887544: H-2 class I histocompatibility antigen, Q10 alpha chain isoform X2 [K06751]
* 102898809: LOW QUALITY PROTEIN: HLA class I histocompatibility antigen, alpha chain G-like [K06751]
* B2M (102896885): beta-2-microglobulin [K08055]
* 102896422: cyclin-dependent kinase inhibitor 2A [K06621]
* MDM2 (102884281): E3 ubiquitin-protein ligase Mdm2 [K06643; EC 2.3.2.27]
* TP53 (102889604): cellular tumor antigen p53 [K04451]
* CDKN1A (102894049): cyclin-dependent kinase inhibitor 1 [K06625]
* CDK4 (102894222): cyclin-dependent kinase 4 [K02089; EC 2.7.11.22]
* CDK6 (102896272): cyclin-dependent kinase 6 [K02091; EC 2.7.11.22]
* RB1 (102893019): retinoblastoma-associated protein [K06618]
* E2F1 (102895276): transcription factor E2F1 [K17454]
* E2F2 (102884459): transcription factor E2F2 isoform X1 [K09389]
* E2F3 (102887239): transcription factor E2F3 isoform X1 [K06620]
* FASLG (102883204): tumor necrosis factor ligand superfamily member 6 [K04389]
* FAS (102879561): tumor necrosis factor receptor superfamily member 6 isoform X5 [K04390]
* FADD (102892511): FAS-associated death domain protein [K02373]
* CASP8 (102878181): caspase-8 [K04398; EC 3.4.22.61]
* BID (102887379): BH3-interacting domain death agonist isoform X3 [K04726]
* BAX (102885135): apoptosis regulator BAX isoform X1 [K02159]
* BAK1 (102883540): bcl-2 homologous antagonist/killer [K14021]
* 102879159: cytochrome c [K08738]
* 102893036: cytochrome c [K08738]
* CASP9 (102878565): caspase-9 [K04399; EC 3.4.22.62]
* CASP3 (102897289): caspase-3 [K02187; EC 3.4.22.56]

[Compounds on the reference map, across all species]
Calcium cation; Diacylglycerol; Prostaglandin E2; D-myo-Inositol 1,4,5-trisphosphate; Phosphatidylinositol-3,4,5-trisphosphate; Cyclic GMP-AMP

Name of this pathway: Human cytomegalovirus infection - Pteropus alecto (black flying fox)
KEGG pathway pale05163
Class: Human Diseases > Infectious disease: viral

Human cytomegalovirus (HCMV) is an enveloped, double-stranded DNA virus that is a member of beta-herpesvirus family. HCMV is best known for causing significant morbidity and mortality in immunocompromised populations. As with other herpesviruses, HCMV gB and gH/gL envelope glycoproteins are essential for virus entry. HCMV gB could activate the PDGFRA, and induce activation of the oncogenic PI3-K/AKT pathway. Though it is unlikely that HCMV by itself can act as an oncogenic factor, HCMV may have an oncomodulatory role, to catalyze an oncogenic process that has already been initiated. US28, one of the four HCMV-encoded vGPCRs (US27, US28, UL33 and UL78), also has a specific role in the oncomodulatory properties. In addition, HCMV has developed numerous mechanisms for manipulating the host immune system. The virally encoded US2, US3, US6 and US11 gene products all interfere with major histocompatibility complex (MHC) class I antigen presentation. HCMV encodes several immediate early (IE) antiapoptotic proteins (IE1, IE2, vMIA and vICA). These proteins might avoid immune clearance of infected tumor cells by cytotoxic lymphocytes and NK cells.

[Related pathways]
* Arachidonic acid metabolism; Proteasome; MAPK signaling pathway; NF-kappa B signaling pathway; Cell cycle; mTOR signaling pathway; PI3K-Akt signaling pathway; Apoptosis; Antigen processing and presentation; Cytosolic DNA-sensing pathway; JAK-STAT signaling pathway; TNF signaling pathway; Regulation of actin cytoskeleton
